Pathway: Autophagy - animal - Buteo buteo (common buzzard)
KEGG pathway bbut04140
Organism: Buteo buteo (common buzzard) (Eukaryotes > Animals > Birds > Accipitriformes)
Genes are placed on KEGG's reference pathway by orthology. The organism may not use every step.
Only part of this genome's gene assignments is listed here.
Class: Cellular Processes > Transport and catabolism

Autophagy (or macroautophagy) is a cellular catabolic pathway involving in protein degradation, organelle turnover, and non-selective breakdown of cytoplasmic components, which is evolutionarily conserved among eukaryotes and exquisitely regulated. This progress initiates with production of the autophagosome, a double-membrane intracellular structure of reticular origin that engulfs cytoplasmic contents and ultimately fuses with lysosomes for cargo degradation. Autophagy is regulated in response to extra- or intracellular stress and signals such as starvation, growth factor deprivation and ER stress. Constitutive level of autophagy plays an important role in cellular homeostasis and maintains quality control of essential cellular components.

Interactions and regulation (reference wiring, genes placed by orthology)
- The complex of IGF1R + INS activates IRS1/IRS4/IRS2.
- The complex of IGF1R + INS indirectly activates HRAS group (HRAS, KRAS, NRAS, MRAS, RRAS2).
- IRS1/IRS4/IRS2 activates PIK3CD group (PIK3CD, PIK3CA, PIK3CB, PIK3R1, PIK3R3, PIK3R2).
- PIK3CD group activates Phosphatidylinositol-3,4,5-trisphosphate by phosphorylation.
- Phosphatidylinositol-3,4,5-trisphosphate activates PDPK1.
- PDPK1 activates AKT2/AKT1/AKT3 by phosphorylation.
- AKT2/AKT1/AKT3 inhibits the complex of TSC2 + TSC1 by phosphorylation.
- The complex of TSC2 + TSC1 inhibits RHEB.
- RHEB activates the complex of RPTOR + DEPTOR/142027181 [DEPTOR] + MTOR + MLST8.
- The complex of RPTOR + DEPTOR/142027181 [DEPTOR] + MTOR + MLST8 activates IGBP1 and RPS6KB1/RPS6KB2.
- The complex of RPTOR + DEPTOR/142027181 [DEPTOR] + MTOR + MLST8 inhibits ULK1/ULK2 and ATG13 by phosphorylation.
- RPS6KB1/RPS6KB2 indirectly inhibits IRS1/IRS4/IRS2.
- IGBP1 activates PPP2CB/PPP2CA.
- PPP2CB/PPP2CA inhibits ULK1/ULK2 by dephosphorylation.
- ULK1/ULK2 activates ATG2B/142045705 [ATG2], RB1CC1, ATG13, BECN1 and SMCR8 by phosphorylation.
- ULK1/ULK2 activates ATG14.
- ULK1/ULK2 binds ATG101.
- ATG13 activates ATG9A/ATG9B, ATG14 and VMP1.
- ATG13 binds RB1CC1 and ATG101.
- RB1CC1 activates ATG16L1.
- VMP1 activates BECN1.
- BECN1 activates NRBF2 and PIK3C3.
- NRBF2 activates PIK3C3.
- PIK3C3 activates 1-Phosphatidyl-D-myo-inositol by phosphorylation.
- ATG14 activates NRBF2.
- ATG14 binds BECN1.
- ATG2B/142045705 [ATG2] binds WIPI1 group (WIPI1, WIPI2, WDR45, WDR45B).
- WIPI1 group activates ATG16L1.
- HRAS group indirectly activates PDPK1.
- HRAS group activates RAF1.
- RAF1 activates MAP2K1/MAP2K2 by phosphorylation.
- MAP2K1/MAP2K2 activates MAPK1 by phosphorylation.
- MAPK1 activates the complex of TSC2 + TSC1 by phosphorylation.
- PTEN inhibits Phosphatidylinositol-3,4,5-trisphosphate by dephosphorylation.
- DEPTOR/142027181 [DEPTOR] inhibits MTOR.
- The complex of TBK1 + TANK activates SMCR8 by phosphorylation.
- The complex of C9orf72 + WDR41 + SMCR8 activates RAB8A.
- RAB8A binds GDP.
- RAB8A binds GTP.
- RAB8A activates SQSTM1.
- RAB1A activates C9orf72.
- C9orf72 binds ULK1/ULK2, ATG13 and RB1CC1.
- HIF1A indirectly activates DDIT4 and BNIP3.
- BNIP3 inhibits RHEB and the complex of BCL2 + BCL2L1.
- The complex of BCL2 + BCL2L1 inhibits BECN1.
- DDIT4 activates the complex of TSC2 + TSC1.
- PRKCD activates MAPK8/MAPK9/142033781 [JNK].
- MAPK8/MAPK9/142033781 [JNK] inhibits the complex of BCL2 + BCL2L1 by phosphorylation.
- The complex of 142043415 [RRAGA_B] + RRAGD/RRAGC activates the complex of RPTOR + DEPTOR/142027181 [DEPTOR] + MTOR + MLST8.
- MLST8 binds MTOR.
- STK11 activates PRKAA1/PRKAA2 by phosphorylation.
- PRKAA1/PRKAA2 activates the complex of TSC2 + TSC1 by phosphorylation.
- PRKAA1/PRKAA2 inhibits RPTOR by phosphorylation.
- RPTOR binds MTOR.
- CAMKK2 activates PRKAA1/PRKAA2 by phosphorylation.
- MAP3K7 activates PRKAA1/PRKAA2 by phosphorylation.
- PRKACB/142029950 [PKA] inhibits PRKAA1/PRKAA2, ULK1/ULK2, ATG13 and GABARAPL2 group (GABARAPL2, GABARAP, GABARAPL1, MAP1LC3B, MAP1LC3C, MAP1LC3A, 142030576 [MAP1LC]) by phosphorylation.
- ITPR1 inhibits BECN1.
- TRAF6 activates ULK1/ULK2 by ubiquitination.
- TP53INP2 activates VMP1 and GABARAPL2 group.
- STX17 activates ATG14.
- SUPT20H activates ATG9A/ATG9B.
- SH3GLB1 activates UVRAG and ATG9A/ATG9B.
- UVRAG indirectly inhibits ATG14.
- UVRAG activates RUBCN and BECN1.
- RUBCN indirectly inhibits PIK3C3.
- ERN1/ERN2 indirectly activates MAPK8/MAPK9/142033781 [JNK].
- EIF2AK3 phosphorylates EIF2S1.
- DAPK1 group (DAPK1, DAPK3, DAPK2, 142037025 [DAPK]) activates BECN1 by phosphorylation.
- BAD inhibits the complex of BCL2 + BCL2L1.
- HMGB1 activates BECN1.
- PIK3R4 activates PIK3C3.
- MTMR4/MTMR3 inhibits 1-Phosphatidyl-1D-myo-inositol 3-phosphate by dephosphorylation.
- 1-Phosphatidyl-1D-myo-inositol 3-phosphate activates WIPI1 group and ZFYVE1.
- MTMR14 inhibits 1-Phosphatidyl-1D-myo-inositol 3-phosphate by dephosphorylation.
- ATG7 activates ATG12 and GABARAPL2 group.
- ATG12 binds ATG5.
- ATG10 activates ATG12.
- ATG16L1 binds the complex of ATG5 + ATG12.
- RAB33B activates ATG16L1.
- The complex of ATG12 + ATG5 + ATG16L1 activates ATG3.
- The complex of ATG12 + ATG5 + ATG16L1 indirectly activates GABARAPL2 group.
- ATG3 activates GABARAPL2 group.
- PRKCQ indirectly activates GABARAPL2 group.
- ATG4D group (ATG4D, ATG4B, ATG4C, ATG4A) activates GABARAPL2 group.
- CFLAR inhibits ATG3.
- Phosphatidylethanolamine binds GABARAPL2 group.
- GABARAPL2 group binds SQSTM1 group (SQSTM1, NBR1, OPTN, CALCOCO2, TAX1BP1, WDFY3).
- SQSTM1 group binds UBA52 group (UBA52, RPS27A, UBC, 142037243 [UBB_C]).
- STX17 binds SNAP29.
- SNAP29 binds VAMP8.
- YKT6 binds SNAP29.
- SNAP29 binds STX7.
- GABARAPL2 group binds EPG5, PLEKHM1, VPS11 group (VPS11, VPS16, VPS18, VPS33A, VPS39, VPS41), BIRC6 and GORASP2/GORASP1.
- EPG5 binds RAB7A/RAB7B.
- GORASP2/GORASP1 binds LAMP2/LAMP1.
- VPS11 group binds RAB7A/RAB7B.
- PLEKHM1 binds RAB7A/RAB7B.

Genes
- PIK3C3 (142027328): phosphatidylinositol 3-kinase [K00914; EC 2.7.1.137]
- PIK3CD (142030878): phosphatidylinositol 4,5-bisphosphate 3-kinase catalytic subunit delta isoform isoform X1 [K00922; EC 2.7.1.153]
- PIK3CA (142032606): phosphatidylinositol 4,5-bisphosphate 3-kinase catalytic subunit alpha isoform [K00922; EC 2.7.1.153]
- PIK3CB (142032803): phosphatidylinositol 4,5-bisphosphate 3-kinase catalytic subunit beta isoform [K00922; EC 2.7.1.153]
- PTEN (142030055): phosphatidylinositol-3,4,5-trisphosphate 3-phosphatase and dual-specificity protein phosphatase PTEN [K01110; EC 3.1.3.16, 3.1.3.48, 3.1.3.67]
- CTSB (142040750): cathepsin B [K01363; EC 3.4.22.1]
- CTSL (142026729): procathepsin L [K01365; EC 3.4.22.15]
- 142035704: cathepsin L [K01365; EC 3.4.22.15]
- CTSD (142040252): cathepsin D [K01379; EC 3.4.23.5]
- BAD (142045630): bcl2-associated agonist of cell death [K02158]
- BCL2 (142042304): apoptosis regulator Bcl-2 [K02161]
- PIK3R1 (142026878): phosphatidylinositol 3-kinase regulatory subunit alpha isoform X1 [K02649]
- PIK3R3 (142035176): phosphatidylinositol 3-kinase regulatory subunit gamma isoform X1 [K02649]
- PIK3R2 (142035664): phosphatidylinositol 3-kinase regulatory subunit beta [K02649]
- HRAS (142040231): GTPase HRas [K02833]
- UBA52 (142035651): ubiquitin-large subunit ribosomal protein L40e [K02927]
- RPS27A (142034323): ubiquitin-small subunit ribosomal protein S27Ae [K02977]
- TRAF6 (142032331): TNF receptor-associated factor 6 [K03175; EC 2.3.2.27]
- EIF2S1 (142032167): eukaryotic translation initiation factor 2 subunit 1 [K03237]
- 142029950: protein kinase A [K04345; EC 2.7.11.11]
- PRKACB (142036105): protein kinase A [K04345; EC 2.7.11.11]
- RAF1 (142042785): RAF proto-oncogene serine/threonine-protein kinase isoform X1 [K04366; EC 2.7.11.1]
- MAP2K1 (142038822): dual specificity mitogen-activated protein kinase kinase 1 isoform X1 [K04368; EC 2.7.12.2]
- MAP2K2 (142035723): dual specificity mitogen-activated protein kinase kinase 2 isoform X1 [K04369; EC 2.7.12.2]
- MAPK1 (142037300): mitogen-activated protein kinase 1 [K04371; EC 2.7.11.24]
- PPP2CB (142035924): serine/threonine-protein phosphatase 2A catalytic subunit [K04382; EC 3.1.3.16]
- PPP2CA (142044434): serine/threonine-protein phosphatase 2A catalytic subunit [K04382; EC 3.1.3.16]
- MAP3K7 (142039749): mitogen-activated protein kinase kinase kinase 7 [K04427; EC 2.7.11.25]
- MAPK8 (142030202): mitogen-activated protein kinase 8 isoform X1 [K04440; EC 2.7.11.24]
- 142033781: mitogen-activated protein kinase 8/9/10 (c-Jun N-terminal kinase) [K04440; EC 2.7.11.24]
- MAPK9 (142044440): mitogen-activated protein kinase 9 isoform X1 [K04440; EC 2.7.11.24]
- AKT2 (142027425): RAC-beta serine/threonine-protein kinase [K04456; EC 2.7.11.1]
- AKT1 (142031890): RAC-alpha serine/threonine-protein kinase isoform X1 [K04456; EC 2.7.11.1]
- AKT3 (142038121): RAC-gamma serine/threonine-protein kinase isoform X1 [K04456; EC 2.7.11.1]
- INS (142039922): insulin [K04526]
- BCL2L1 (142027868): bcl-2-like protein 1 [K04570]
- RPS6KB1 (142033182): ribosomal protein S6 kinase beta [K04688; EC 2.7.11.1]
- RPS6KB2 (142040436): ribosomal protein S6 kinase beta [K04688; EC 2.7.11.1]
- CFLAR (142031166): CASP8 and FADD-like apoptosis regulator [K04724]
- ITPR1 (142042796): inositol 1,4,5-trisphosphate-gated calcium channel ITPR1 isoform X1 [K04958]
- IGF1R (142038979): insulin-like growth factor 1 receptor isoform X1 [K05087; EC 2.7.10.1]
- TBK1 (142045065): serine/threonine-protein kinase TBK1 [K05410; EC 2.7.11.10]
- PRKCD (142042628): novel protein kinase C delta type [K06068; EC 2.7.11.13]
- PDPK1 (142045375): 3-phosphoinositide-dependent protein kinase 1 isoform X1 [K06276; EC 2.7.11.1]
- LAMP2 (142043283): lysosome-associated membrane glycoprotein 2 isoform X1 [K06528]
- LAMP1 (142044803): lysosome-associated membrane glycoprotein 1 [K06528]
- IRS4 (142043024): insulin receptor substrate 2 [K07187]
- IRS2 (142044769): insulin receptor substrate 2 [K07187]
- PRKAA1 (142026436): 5'-AMP-activated protein kinase, catalytic alpha subunit [K07198; EC 2.7.11.31]
- PRKAA2 (142035263): 5'-AMP-activated protein kinase, catalytic alpha subunit [K07198; EC 2.7.11.31]
- MTOR (142030900): serine/threonine-protein kinase mTOR [K07203; EC 2.7.11.1]
- RPTOR (142038625): regulatory associated protein of mTOR [K07204]
- TSC1 (142043882): tuberous sclerosis 1 [K07206]
- TSC2 (142045398): tuberous sclerosis 2 [K07207]
- RHEB (142038975): Ras homolog enriched in brain [K07208]
- STK11 (142035580): serine/threonine-protein kinase 11 [K07298; EC 2.7.11.1]
- CAMKK2 (142037201): calcium/calmodulin-dependent protein kinase kinase 2 [K07359; EC 2.7.11.17]
- KRAS (142042037): GTPase KRas isoform X1 [K07827]
- NRAS (142043691): GTPase NRas isoform X1 [K07828]
- RRAS2 (142040308): Ras-related protein R-Ras2 [K07830]
- MRAS (142031386): Ras-related protein M-Ras [K07831]
- RAB1A (142034398): Ras-related protein Rab-1A [K07874]
- RAB7A (142042964): ras-related protein Rab-7a isoform X1 [K07897; EC 3.6.5.2]
- RAB7B (142043522): Ras-related protein Rab-7B [K07898]
- RAB8A (142035691): ras-related protein Rab-8A [K07901]
- RAB33B (142034631): Ras-related protein Rab-33B [K07920]
- MLST8 (142045438): target of rapamycin complex subunit LST8 [K08266]
- HIF1A (142031859): hypoxia-inducible factor 1 alpha [K08268]
- ULK2 (142033152): serine/threonine-protein kinase ULK2 [K08269; EC 2.7.11.1]
- DDIT4 (142030029): DNA-damage-inducible transcript 4 [K08270]
- ATG13 (142032291): autophagy-related protein 13 [K08331]
- PIK3R4 (142044658): phosphoinositide-3-kinase, regulatory subunit 4 [K08333; EC 2.7.11.1]
- BECN1 (142034822): beclin [K08334]
- ATG12 (142026949): ubiquitin-like protein ATG12 [K08336]
- ATG7 (142042682): ubiquitin-like modifier-activating enzyme ATG7 [K08337]
- ATG5 (142039775): autophagy-related protein 5 [K08339]
- GABARAPL2 (142036501): GABA(A) receptor-associated protein [K08341]
- GABARAP (142037732): GABA(A) receptor-associated protein [K08341]
- GABARAPL1 (142042096): GABA(A) receptor-associated protein [K08341]
- ATG4D (142029905): cysteine protease ATG4 [K08342; EC 3.4.22.-]
- ATG4B (142032913): cysteine protease ATG4 [K08342; EC 3.4.22.-]
- ATG4C (142035286): cysteine protease ATG4 [K08342; EC 3.4.22.-]
- ATG4A (142043026): cysteine protease ATG4 [K08342; EC 3.4.22.-]
- ATG3 (142033834): ubiquitin-like-conjugating enzyme ATG3 [K08343]
- STX7 (142034438): syntaxin 7 [K08488]
- STX17 (142028880): syntaxin 17 [K08491]
- SNAP29 (142037311): synaptosomal-associated protein 29 [K08509]
- VAMP8 (142038348): vesicle-associated membrane protein 8 [K08512]
- YKT6 (142038365): synaptobrevin homolog YKT6 [K08516]
- UBC (142033133): ubiquitin B/C [K08770]
- 142037243: ubiquitin B/C [K08770]
- DAPK1 (142027365): death-associated protein kinase [K08803; EC 2.7.11.1]
- DAPK3 (142035727): death-associated protein kinase [K08803; EC 2.7.11.1]
- 142037025: death-associated protein kinase [K08803; EC 2.7.11.1]
- DAPK2 (142039174): death-associated protein kinase [K08803; EC 2.7.11.1]
- ERN1 (142038687): serine/threonine-protein kinase/endoribonuclease IRE1 isoform X1 [K08852; EC 2.7.11.1, 3.1.26.-]
- ERN2 (142045320): serine/threonine-protein kinase/endoribonuclease IRE2 isoform X1 [K08852; EC 2.7.11.1, 3.1.26.-]
- EIF2AK3 (142040507): eukaryotic translation initiation factor 2-alpha kinase 3 isoform X1 [K08860; EC 2.7.11.1]
- 142030576: microtubule-associated protein 1 light chain [K10435]
- MAP1LC3B (142036573): microtubule-associated protein 1 light chain [K10435]
- MAP1LC3C (142037599): microtubule-associated protein 1 light chain [K10435]
- MAP1LC3A (142045313): microtubule-associated protein 1 light chain [K10435]
- BIRC6 (142038086): baculoviral IAP repeat-containing protein 6 (apollon) [K10586; EC 2.3.2.23]
- HMGB1 (142041634): high mobility group protein B1 [K10802]
- SH3GLB1 (142036081): endophilin-B1 [K11248]
- TANK (142031323): TRAF family member-associated NF-kappa-B activator [K12650]
- SQSTM1 (142044360): sequestosome 1 [K14381]
- BNIP3 (142030449): BCL2/adenovirus E1B 19 kDa protein-interacting protein 3 [K15464]
- IRS1 (142032770): insulin receptor substrate 1 [K16172]
- 142043415: Ras-related GTP-binding protein A/B [K16185]
- RRAGD (142039742): Ras-related GTP-binding protein C/D [K16186]
- RRAGC (142040014): Ras-related GTP-binding protein C/D [K16186]
- RB1CC1 (142029046): RB1-inducible coiled-coil protein 1 [K17589]
- ZFYVE1 (142032207): zinc finger FYVE domain-containing protein 1 [K17603]
- IGBP1 (142043172): immunoglobulin-binding protein 1 [K17606]
- ATG10 (142027219): ubiquitin-like-conjugating enzyme ATG10 [K17888]
- ATG14 (142031818): beclin 1-associated autophagy-related key regulator [K17889]
- ATG16L1 (142032846): autophagy-related protein 16-1 [K17890]
- ATG2B (142031955): autophagy-related protein 2 [K17906]
- 142045705: autophagy-related protein 2 [K17906]
- ATG9A (142031349): autophagy-related protein 9 [K17907]
- ATG9B (142038004): autophagy-related protein 9 [K17907]
- WIPI1 (142038660): autophagy-related protein 18 [K17908]
- WIPI2 (142045374): autophagy-related protein 18 [K17908]
- NBR1 (142034836): next to BRCA1 gene 1 protein [K17987]
- PRKCQ (142029710): novel protein kinase C theta type [K18052; EC 2.7.11.13]
- MTMR4 (142032956): myotubularin-related protein 3/4 [K18082; EC 3.1.3.48, 3.1.3.64, 3.1.3.95]
- MTMR3 (142037445): myotubularin-related protein 3/4 [K18082; EC 3.1.3.48, 3.1.3.64, 3.1.3.95]
- MTMR14 (142042949): myotubularin-related protein 14 [K18086; EC 3.1.3.64, 3.1.3.95]
- RUBCN (142032678): run domain Beclin-1 interacting and cysteine-rich containing protein [K19330]
- ATG101 (142041248): autophagy-related protein 101 [K19730]
- OPTN (142029731): optineurin [K19946]
- VPS11 (142034281): vacuolar protein sorting-associated protein 11 [K20179]
- VPS16 (142035755): vacuolar protein sorting-associated protein 16 [K20180]
- VPS18 (142032267): vacuolar protein sorting-associated protein 18 [K20181]
- VPS33A (142037178): vacuolar protein sorting-associated protein 33A [K20182]
- VPS39 (142032237): Vam6/Vps39-like protein vacuolar protein sorting-associated protein 39 [K20183]
- VPS41 (142043247): vacuolar protein sorting-associated protein 41 [K20184]
- 142027181: DEP domain-containing mTOR-interacting protein [K20402]
- DEPTOR (142029274): DEP domain-containing mTOR-interacting protein [K20402]
- SUPT20H (142041585): transcription factor SPT20 homolog [K21245]
- NRBF2 (142030073): nuclear receptor-binding factor 2 [K21246]
- TP53INP2 (142045004): tumor protein p53-inducible nuclear protein 2 [K21247]
- VMP1 (142033180): vacuole membrane protein 1 [K21248]
- UVRAG (142041427): UV radiation resistance-associated gene protein [K21249]
- TAX1BP1 (142042020): Tax1-binding protein 1 [K21347]
- CALCOCO2 (142034700): calcium-binding and coiled-coil domain-containing protein 2 isoform X1 [K21348]
- ULK1 (142037261): serine/threonine-protein kinase ULK1 [K21357; EC 2.7.11.1]
- WDFY3 (142034112): WD repeat and FYVE domain-containing protein 3 [K22262]
- WDR45 (142025874): WD repeat-containing protein 45 [K22991]
- WDR45B (142038929): WD repeat-containing protein 45 [K22991]
- PLEKHM1 (142034627): pleckstrin homology domain-containing family M member 1 [K23282]
- C9orf72 (142026481): guanine nucleotide exchange protein C9orf72 [K23609]
- WDR41 (142027293): WD repeat-containing protein 41 [K23610]
- SMCR8 (142045383): guanine nucleotide exchange protein SMCR8 [K23611]
- EPG5 (142027315): ectopic P granules protein 5 [K23883]
- GORASP2 (142031284): Golgi reassembly-stacking protein [K26797]
- GORASP1 (142038840): Golgi reassembly-stacking protein [K26797]
